Organism: Hordeum vulgare

Inferred computationally, by protein orthology, from the curated rice pathway; names of forms and residue numbers follow that pathway's proteins.

Steps in order:

1. Mannokinase
Man + ATP => Man6P + ADP
Compartment: cytosol
Catalyst: Mannokinase, mannokinase activity (EC 2.7.1.7)
Where:
  Man = D-mannopyranose
  Man6P = D-mannopyranose 6-phosphate(2-)
  Mannokinase = any of LOC123445453, LOC123412023
Next: step 2
Leads on, in another pathway, to: Conversion of M6P to M1P; Conversion of F6P to M6P

2. mannose-6-phosphate->fructose-6-phosphate
Man6P => Fru(6)P
Compartment: cytosol
Where:
  Fru(6)P = beta-D-fructofuranose 6-phosphate(2-)
Follows, from another pathway: Conversion of G6P to F6P

Participating genes (2): LOC123412023, LOC123445453

These steps make up the pathway: Mannose degradation
Plant Reactome R-HVU-1119595; GO: mannose catabolic process (GO:0019309)

Part of: Carbohydrate metabolism